L-threonine biosynthesis in Botrytis porri

Class: Amino-acid biosynthesis. Proteins placed by automatic annotation (unreviewed entries).

Sub-pathway: L-threonine from L-aspartate
Step 3 of 5: homoserine dehydrogenase (EC 1.1.1.3). Genes: BPOR_0072g00220 (A0A4Z1L098)
  L-homoserine + NADP(+) = L-aspartate 4-semialdehyde + NADPH + H(+) [RHEA:15761]
Step 4 of 5: homoserine kinase (EC 2.7.1.39). Genes: BPOR_0002g00470 (A0A4Z1L6K9)
  L-homoserine + ATP = O-phospho-L-homoserine + ADP + H(+) [RHEA:13985]
Step 5 of 5: threonine synthase (EC 4.2.3.1). Genes: BPOR_0624g00020 (A0A4Z1KQ64)
  O-phospho-L-homoserine + H2O = L-threonine + phosphate [RHEA:10840]
